Biotin metabolism - Staphylococcus taiwanensis
KEGG pathway stas00780
Organism: Staphylococcus taiwanensis (Prokaryotes > Bacteria > Bacilli > Staphylococcus)
The steps and any description are KEGG's general ones. This genome's genes are matched to them by orthology.
Class: Metabolism > Metabolism of cofactors and vitamins

Biotin (vitamin H or vitamin B7) is the essential cofactor of biotin-dependent carboxylases, such as pyruvate carboxylase and acetyl-CoA carboxylase. Mammals cannot synthesize biotin, while in bacteria, fungi, and plants it is synthesized from pimelate thioester through different pathways. In E. coli and many organisms, pimelate thioester is derived from malonyl-ACP. The pathway starts with the methylation to malonyl-ACP methyl ester, followed by the fatty acid chain elongation cycle to form pimeloyl-ACP methyl ester, which is then demethylated to form pimeloyl-ACP. Pimeloyl-ACP is converted to biotin through the final four steps in the biotin bicyclic ring assembly, which are conserved among biotin-producing organisms. In B. subtilis, biotin is derived from pimeloyl-ACP formed by oxidative cleavage of long-chain acyl-ACPs. Some bacteria synthesize biotin from pimeloyl-CoA derived from pimelate. Biotin is covalently attached to biotin-dependent carboxylase by biotin protein ligase, also known as holocarboxylase synthase in mammals, to form an active holocarboxylase. After degradation of the biotinylated carboxylase into biocytin, it is further degraded by biotinidase to release free biotin, which is recycled in holocarboxylase synthesis. Biotin is catabolized by beta-oxidation of the valeric acid side chain or oxidation of sulfur in the heterocyclic ring.

## Pimeloyl-ACP biosynthesis, BioC-BioH pathway, malonyl-ACP => pimeloyl-ACP (module M00572, partly present)
Step 1: Malonyl-[acyl-carrier protein] => Malonyl-[acp] methyl ester. Reaction R09543. No gene is listed for this step.
Step 2: Malonyl-[acp] methyl ester => 3-Ketoglutaryl-[acp] methyl ester. Malonyl-[acp] methyl ester + Malonyl-[acyl-carrier protein] <=> 3-Ketoglutaryl-[acp] methyl ester + CO2 + Acyl-carrier protein (R10115, EC 2.3.1.179). Catalysed by 3-oxoacyl-[acyl-carrier-protein] synthase II: fabF (HYI43_09225).
Step 3: 3-Ketoglutaryl-[acp] methyl ester => 3-Hydroxyglutaryl-[acp] methyl ester. 3-Ketoglutaryl-[acp] methyl ester + NADPH + H+ <=> 3-Hydroxyglutaryl-[acp] methyl ester + NADP+ (R10116, EC 1.1.1.100). Catalysed by 3-oxoacyl-[acyl-carrier protein] reductase: HYI43_01860, HYI43_07570, fabG (HYI43_07815).
Step 4: 3-Hydroxyglutaryl-[acp] methyl ester => Enoylglutaryl-[acp] methyl ester. 3-Hydroxyglutaryl-[acp] methyl ester <=> Enoylglutaryl-[acp] methyl ester + H2O (R10117, EC 4.2.1.59). Catalysed by 3-hydroxyacyl-[acyl-carrier-protein] dehydratase: fabZ (HYI43_04455).
Step 5: Enoylglutaryl-[acp] methyl ester => Glutaryl-[acp] methyl ester. Enoylglutaryl-[acp] methyl ester + NADPH + H+ <=> Glutaryl-[acp] methyl ester + NADP+ (R10118, EC 1.3.1.10). Catalysed by enoyl-[acyl-carrier protein] reductase I: fabI (HYI43_09110).
Step 6: Glutaryl-[acp] methyl ester => 3-Ketopimeloyl-[acp] methyl ester. Glutaryl-[acp] methyl ester + Malonyl-[acyl-carrier protein] <=> 3-Ketopimeloyl-[acp] methyl ester + CO2 + Acyl-carrier protein (R10119, EC 2.3.1.179). Catalysed by 3-oxoacyl-[acyl-carrier-protein] synthase II: fabF.
Step 7: 3-Ketopimeloyl-[acp] methyl ester => 3-Hydroxypimeloyl-[acp] methyl ester. 3-Ketopimeloyl-[acp] methyl ester + NADPH + H+ <=> 3-Hydroxypimeloyl-[acp] methyl ester + NADP+ (R10120, EC 1.1.1.100). Catalysed by 3-oxoacyl-[acyl-carrier protein] reductase: HYI43_01860, HYI43_07570, fabG.
Step 8: 3-Hydroxypimeloyl-[acp] methyl ester => Enoylpimeloyl-[acp] methyl ester. 3-Hydroxypimeloyl-[acp] methyl ester <=> Enoylpimeloyl-[acp] methyl ester + H2O (R10121, EC 4.2.1.59). Catalysed by 3-hydroxyacyl-[acyl-carrier-protein] dehydratase: fabZ.
Step 9: Enoylpimeloyl-[acp] methyl ester => Pimeloyl-[acyl-carrier protein] methyl ester. Enoylpimeloyl-[acp] methyl ester + NADPH + H+ <=> Pimeloyl-[acyl-carrier protein] methyl ester + NADP+ (R10122, EC 1.3.1.10). Catalysed by enoyl-[acyl-carrier protein] reductase I: fabI.
Step 10: Pimeloyl-[acyl-carrier protein] methyl ester => Pimeloyl-[acyl-carrier protein]. Reaction R09725. No gene is listed for this step.

## Further reactions
* Dethiobiotin => Biotin. Dethiobiotin + Sulfur donor + 2 S-Adenosyl-L-methionine + 2 e- + 2 H+ <=> Biotin + 2 L-Methionine + 2 5'-Deoxyadenosine (R01078, EC 2.8.1.6). Catalysed by biotin synthase: bioB (HYI43_01065).
* Biotin => Biotinyl-5'-AMP. ATP + Biotin <=> Diphosphate + Biotinyl-5'-AMP (R01074, EC 6.3.4.15). Catalysed by BirA family transcriptional regulator, biotin operon repressor / biotin---[acetyl-CoA-carboxylase] ligase: HYI43_06770.
* Biotinyl-5'-AMP => Holo-[carboxylase]. Biotinyl-5'-AMP + Apo-[carboxylase] <=> AMP + Holo-[carboxylase] (R05145, EC 6.3.4.15). Catalysed by BirA family transcriptional regulator, biotin operon repressor / biotin---[acetyl-CoA-carboxylase] ligase: HYI43_06770.
